Pathway: Exopolysaccharide biosynthesis - Propionibacterium australiense
KEGG pathway paus00543
Organism: Propionibacterium australiense (Prokaryotes > Bacteria > Actinomycetota > Propionibacterium)
Projected from a reference pathway through KEGG orthologs, so not all of it need apply to this organism.
Class: Metabolism > Glycan biosynthesis and metabolism

Extracellular polysaccharides or exopolysaccharides (EPS) are diverse macromolecules synthesized by microorganisms and secreted into the surrounding environment. Major parts of biofilms for bacterial communities are formed by exopolysaccharides, such as colonic acid, alginate, Psl polysaccharide, poly-N-acetyl-glucosamine and vibrio polysaccharide. Other examples of EPSs include amylovoran and stewartan in plant-pathogenic bacteria, as well as industrially used xanthan.

Genes:
* cysE (NCTC13651_00037): serine O-acetyltransferase [K00640; EC 2.3.1.30]
* wecA (NCTC13651_01180): UDP-GlcNAc:undecaprenyl-phosphate/decaprenyl-phosphate GlcNAc-1-phosphate transferase [K02851; EC 2.7.8.33, 2.7.8.35]
